A KEGG organism pathway
Organism: Brucella pseudogrignonensis (Prokaryotes > Bacteria > Alphaproteobacteria > Brucella)
Derived from the reference map by orthology, which does not show that the pathway is active here.

Reactions:
  1-Acyl-sn-glycerol 3-phosphate => Phosphatidate. Phosphatidate + CoA <=> 1-Acyl-sn-glycerol 3-phosphate + Acyl-CoA (R02241, EC 2.3.1.51). Catalysed by 1-acyl-sn-glycerol-3-phosphate acyltransferase: A8A54_16855.
  Glycerol => sn-Glycerol 3-phosphate. ATP + Glycerol <=> ADP + sn-Glycerol 3-phosphate (R00847, EC 2.7.1.30). Catalysed by glycerol kinase: A8A54_09240.
  Acyl phosphate + sn-Glycerol 3-phosphate => 1-Acyl-sn-glycerol 3-phosphate. Acyl phosphate + sn-Glycerol 3-phosphate <=> 1-Acyl-sn-glycerol 3-phosphate + Orthophosphate (R12241, EC 2.3.1.275). Catalysed by acyl phosphate:glycerol-3-phosphate acyltransferase: A8A54_13075.
  1,2-Diacyl-sn-glycerol => Phosphatidate. ATP + 1,2-Diacyl-sn-glycerol <=> ADP + Phosphatidate (R02240, EC 2.7.1.107). Catalysed by diacylglycerol kinase (ATP): A8A54_04675.
  1,2-Diacyl-sn-glycerol => 1,2-Diacyl-3-alpha-D-glucosyl-sn-glycerol. UDP-glucose + 1,2-Diacyl-sn-glycerol <=> UDP + 1,2-Diacyl-3-alpha-D-glucosyl-sn-glycerol (R10850, EC 2.4.1.337). Catalysed by 1,2-diacylglycerol 3-alpha-glucosyltransferase/glucuronosyltransferase: A8A54_04705.
  Glycerol <=> Glycerone. Glycerol + NAD+ <=> Glycerone + NADH + H+ (R01034, EC 1.1.1.6). Catalysed by glycerol dehydrogenase: gldA (A8A54_16200).
  Glycerone => Glycerone phosphate. Phosphoenolpyruvate + Glycerone <=> Pyruvate + Glycerone phosphate (R01012, EC 2.7.1.121). Catalysed by phosphoenolpyruvate---glycerone phosphotransferase subunit DhaK: A8A54_16510, A8A54_16520; phosphoenolpyruvate---glycerone phosphotransferase subunit DhaL: A8A54_16505, A8A54_16515.
  D-Glyceraldehyde <=> D-Glycerate. D-Glyceraldehyde + NAD+ + H2O <=> D-Glycerate + NADH + H+ (R01752, EC 1.2.1.3). Catalysed by aldehyde dehydrogenase (NAD+): A8A54_03515, A8A54_13420, A8A54_14450, A8A54_20355.
  D-Glycerate => 2-Phospho-D-glycerate. D-Glycerate + ATP <=> 2-Phospho-D-glycerate + ADP (R08572, EC 2.7.1.165). Catalysed by glycerate 2-kinase: A8A54_01520, A8A54_21495.
  Glycerol <=> D-Glyceraldehyde. Glycerol + NADP+ <=> D-Glyceraldehyde + NADPH + H+ (R01041, EC 1.1.1.2). Catalysed by alcohol dehydrogenase (NADP+): A8A54_22765.
  Acyl-[acyl-carrier protein] => Acyl phosphate. Acyl-[acyl-carrier protein] + Orthophosphate <=> Acyl phosphate + Acyl-carrier protein (R12240, EC 2.3.1.274). Catalysed by phosphate acyltransferase: A8A54_03370.

Compounds on the reference map, across all species:
UDP-glucose; Acyl-CoA; sn-Glycerol 3-phosphate; D-Glucose 1-phosphate; Glycerone phosphate; Glycerol; Fatty acid; Acyl-[acyl-carrier protein]; Glycerone; 3-Phospho-D-glycerate; D-Glycerate; Phosphatidate; Triacylglycerol; D-Glyceraldehyde; 2-Phospho-D-glycerate; 1,2-Diacyl-sn-glycerol; 1-Acyl-sn-glycerol 3-phosphate; 3-Hydroxypropanal; 1-Acylglycerol; Acyl phosphate; Propane-1,3-diol; 1,2-Diacyl-3-beta-D-galactosyl-sn-glycerol; 3-D-Glucosyl-1,2-diacylglycerol; 2-Acyl-3-O-(beta-D-galactosyl)-sn-glycerol; 1,2-Diacyl-3-[3-(alpha-D-N-acetylneuraminyl)-beta-D-galactosyl]-sn-glycerol; 3-beta-D-Galactosyl-sn-glycerol; Digalactosyl-diacylglycerol; Acyl1-monogalactosyl-diacylglycerol; Diglucosyldiacylglycerol; Glycerophosphoglycoglycerolipid; Lipoteichoic acid; 1,2-Diacyl-3-alpha-D-glucosyl-sn-glycerol; alpha-Kojibiosyldiacylglycerol; UDP-6-sulfoquinovose; Sulfoquinovosyldiacylglycerol; Glycerophosphoglycoglycerolipid; Lipoteichoic acid; 1,2-Diacyl-3-O-[beta-D-galactosyl-(1->6)-beta-D-galactosyl]-sn-glycerol

Name of this pathway: Glycerolipid metabolism - Brucella pseudogrignonensis
KEGG pathway ops00561
Class: Metabolism > Lipid metabolism

Related pathways:
  Glycolysis / Gluconeogenesis; Fatty acid degradation; Glycerophospholipid metabolism
